Organism: Ruegeria intermedia. Proteins placed by automatic annotation (unreviewed entries).

Other members. Genes: efp (SAMN05444279_12460, A0A1M5AA85)

Pathway: polypeptide chain elongation (protein biosynthesis) in Ruegeria intermedia.
